L-methionine biosynthesis via de novo pathway in Szabonella alba

Class: Amino-acid biosynthesis. Proteins placed by automatic annotation (unreviewed entries).

Sub-pathway: L-homocysteine from O-succinyl-L-homoserine
Step 1 of 1. Genes: metZ (JL811_13560, A0A8K0VAS6)
  O-succinyl-L-homoserine + hydrogen sulfide = L-homocysteine + succinate [RHEA:27826]

Sub-pathway: L-homoserine from L-aspartate
Step 1 of 3: aspartate kinase (EC 2.7.2.4). Genes: JL811_12115 (A0A8K0V9J0)
  L-aspartate + ATP = 4-phospho-L-aspartate + ADP [RHEA:23776]
Step 2 of 3: aspartate-semialdehyde dehydrogenase (EC 1.2.1.11). Genes: asd (JL811_13940, A0A8K0V9W0)
  L-aspartate 4-semialdehyde + phosphate + NADP(+) = 4-phospho-L-aspartate + NADPH + H(+) [RHEA:24284]

Sub-pathway: O-acetyl-L-homoserine from L-homoserine
Step 1 of 1: homoserine O-acetyltransferase (EC 2.3.1.31). Genes: metAA (JL811_08110, A0A8K0VDM0)
  L-homoserine + acetyl-CoA = O-acetyl-L-homoserine + CoA [RHEA:13701]

Not placed at a step:
Other members. Genes: JL811_08070 (A0A8K0Y0T4)
